Folate Metabolism in Actinopolyspora halophila DSM 43834
Subsystem of EMBL GEMs Actinopolyspora halophila DSM 43834, a genome-scale metabolic model of Actinopolyspora halophila DSM 43834. It holds 15 reactions and 13 genes.
The model file names no subsystems; reactions are grouped by the subsystem or pathway that their identifiers have in BiGG, VMH, KEGG or MetaCyc, so a group may be only a fragment of its pathway.

- Glycolaldehyde + H2O + NAD+ → Glycolate + 2 H+ + NADH in the cytosol. Glycolaldehyde dehydrogenase (EC 1.2.1.21), encoded by WP_017975070.1 or WP_017975514.1 or WP_017976634.1.
- ATP + 2 Amino 4 hydroxy 6 hydroxymethyl 7 8 dihydropteridine → AMP + H+ + 2 Amino 4 hydroxy 6 hydroxymethyl 7 8 dihydropteridine diphosphate in the cytosol. 2-amino-4-hydroxy-6-hydroxymethyldihydropteridine diphosphokinase, encoded by WP_017972940.1.
- 4-Aminobenzoate + 2 Amino 4 hydroxy 6 hydroxymethyl 7 8 dihydropteridine diphosphate → Dihydropteroate + Diphosphate in the cytosol. Dihydropteroate synthase (EC 2.5.1.15), encoded by WP_017972938.1 or WP_026152672.1.
- 5-Formyltetrahydrofolate + H+ → H2O + 5,10-Methenyltetrahydrofolate in the cytosol. Aminomethyltransferase (EC 2.1.2.10), encoded by WP_017974233.1.
- H2O + 5,10-Methenyltetrahydrofolate ⇌ 10-Formyltetrahydrofolate + H+ in the cytosol. Methenyltetrahydrofolate cyclohydrolase (EC 3.5.4.9), encoded by WP_017974289.1 or WP_017976680.1.
- 10-Formyltetrahydrofolate + H2O → Formate + H+ + 5,6,7,8-Tetrahydrofolate in the cytosol. Formyltetrahydrofolate deformylase (EC 3.5.1.10), encoded by WP_017975271.1.
- ATP + Formate + 5,6,7,8-Tetrahydrofolate → 10-Formyltetrahydrofolate + ADP + Phosphate in the cytosol. Formate-tetrahydrofolate ligase (EC 6.3.4.3), encoded by WP_017974289.1.
- Glycine + NAD+ + 5,6,7,8-Tetrahydrofolate → CO2 + 5,10-Methylenetetrahydrofolate + NADH + Ammonium in the cytosol. Glycine Cleavage System (EC 2.1.2.10), encoded by WP_017973546.1.
- 5,10-Methylenetetrahydrofolate + NADP+ ⇌ 5,10-Methenyltetrahydrofolate + NADPH in the cytosol. Methylenetetrahydrofolate dehydrogenase (NADP) (EC 1.5.1.5), encoded by WP_017976680.1.
- H2O + 5,10-Methenyltetrahydrofolate → 5-Formyltetrahydrofolate + H+ in the cytosol. Tetrahydrofolate aminomethyltransferase (EC 2.1.2.10), no gene assigned.
- 5-Formyltetrahydrofolate + ATP → ADP + 5,10-Methenyltetrahydrofolate + Phosphate in the cytosol. 5 formethyltetrahydrofolate cyclo ligase (EC 6.3.3.2), encoded by WP_017973308.1.
- 5,10-Methylenetetrahydrofolate + NAD+ → 5,10-Methenyltetrahydrofolate + NADH in the cytosol. Methylenetetrahydrofolate dehydrogenase  NAD (EC 1.5.1.15), encoded by WP_017976680.1.
- 2 H+ + 5,10-Methylenetetrahydrofolate + NADH → 5-Methyltetrahydrofolate + NAD+ in the cytosol. 5,10-methylenetetrahydrofolate reductase (NADH) (EC 1.5.1.20), encoded by WP_017974490.1.
- H+ + 5,10-Methylenetetrahydrofolate + NADH → 5-Methyltetrahydrofolate + NAD+ in the cytosol. 5,10-methylenetetrahydrofolate reductase (NADH) (EC 1.5.1.20), encoded by WP_017974490.1.
- 2 H+ + 5,10-Methylenetetrahydrofolate + NADPH → 5-Methyltetrahydrofolate + NADP+ in the cytosol. 5 10 methylenetetrahydrofolatereductase  NADPH (EC 1.5.1.20), encoded by WP_017974490.1.